Pathway: Carbon fixation in photosynthetic organisms - Actinokineospora auranticolor
KEGG pathway aaur00710
Organism: Actinokineospora auranticolor (Prokaryotes > Bacteria > Actinomycetota > Actinokineospora)
Derived from the reference map by orthology, which does not show that the pathway is active here.
Only part of this genome's gene assignments is listed here.
Class: Metabolism > Energy metabolism

Reactions:
  3-Phospho-D-glyceroyl phosphate => D-Glyceraldehyde 3-phosphate. D-Glyceraldehyde 3-phosphate + Orthophosphate + NAD+ <=> 3-Phospho-D-glyceroyl phosphate + NADH + H+ (R01061, EC 1.2.1.12). Catalysed by glyceraldehyde 3-phosphate dehydrogenase (phosphorylating): gap (V5P93_004798).
  D-Glyceraldehyde 3-phosphate <=> Glycerone phosphate (R01015, EC 5.3.1.1). Catalysed by triosephosphate isomerase (TIM): tpiA (V5P93_004796).
  D-Fructose 1,6-bisphosphate => D-Fructose 6-phosphate. D-Fructose 1,6-bisphosphate + H2O <=> D-Fructose 6-phosphate + Orthophosphate (R00762, EC 3.1.3.11). Catalysed by fructose-1,6-bisphosphatase II: glpX (V5P93_000896).
  D-Fructose 6-phosphate + D-Glyceraldehyde 3-phosphate <=> D-Erythrose 4-phosphate + D-Xylulose 5-phosphate (R01067, EC 2.2.1.1). Catalysed by transketolase: tkt (V5P93_004779).
  Sedoheptulose 7-phosphate + D-Glyceraldehyde 3-phosphate <=> D-Ribose 5-phosphate + D-Xylulose 5-phosphate (R01641, EC 2.2.1.1). Catalysed by transketolase: tkt.
  D-Xylulose 5-phosphate => D-Ribulose 5-phosphate. D-Ribulose 5-phosphate <=> D-Xylulose 5-phosphate (R01529, EC 5.1.3.1). Catalysed by ribulose-phosphate 3-epimerase: rpe (V5P93_004811).
